A KEGG organism pathway
Organism: Methylibium sp. Pch-M (Prokaryotes > Bacteria > Betaproteobacteria > Methylibium)
Projected from a reference pathway through KEGG orthologs, so not all of it need apply to this organism.
Only part of this genome's gene assignments is listed here.

Genes:
- rrf (C1M51_10850): 5S ribosomal RNA [K01985]
- rplK (C1M51_07125): large subunit ribosomal protein L11 [K02867]
- C1M51_07030: 50S ribosomal protein L16 [K02878]
- C1M51_06980: 50S ribosomal protein L18 [K02881]
- C1M51_18190: 50S ribosomal protein L20 [K02887]
- rplU (C1M51_11725): large subunit ribosomal protein L21 [K02888]
- C1M51_05760: 50S ribosomal protein L25 [K02897]
- C1M51_11730: 50S ribosomal protein L27 [K02899]
- C1M51_07065: 50S ribosomal protein L3 [K02906]
- rpmE2 (C1M51_01865): large subunit ribosomal protein L31 [K02909]
- rpmG (C1M51_02575): large subunit ribosomal protein L33 [K02913]
- rpsR (C1M51_00570): small subunit ribosomal protein S18 [K02963]
- C1M51_07045: 30S ribosomal protein S19 [K02965]
- rpsB (C1M51_17720): small subunit ribosomal protein S2 [K02967]
- C1M51_00580: 30S ribosomal protein S6 [K02990]

This pathway is Ribosome - Methylibium sp. Pch-M.
KEGG pathway metp03010
Class: Genetic Information Processing > Translation
